# DNA replication - Escherichia albertii
KEGG pathway eal03030
Organism: Escherichia albertii (Prokaryotes > Bacteria > Enterobacteria > Escherichia)
Projected from a reference pathway through KEGG orthologs, so not all of it need apply to this organism.
Only part of this genome's gene assignments is listed here.
Class: Genetic Information Processing > Replication and repair

A complex network of interacting proteins and enzymes is required for DNA replication. Generally, DNA replication follows a multistep enzymatic pathway. At the DNA replication fork, a DNA helicase (DnaB or MCM complex) precedes the DNA synthetic machinery and unwinds the duplex parental DNA in cooperation with the SSB or RPA. On the leading strand, replication occurs continuously in a 5 to 3 direction, whereas on the lagging strand, DNA replication occurs discontinuously by synthesis and joining of short Okazaki fragments. In prokaryotes, the leading strand replication apparatus consists of a DNA polymerase (pol III core), a sliding clamp (beta), and a clamp loader (gamma delta complex). The DNA primase (DnaG) is needed to form RNA primers. Normally, during replication of the lagging-strand DNA template, an RNA primer is removed either by an RNase H or by the 5 to 3 exonuclease activity of DNA pol I, and the DNA ligase joins the Okazaki fragments. In eukaryotes, three DNA polymerases (alpha, delta, and epsilon) have been identified. DNA primase forms a permanent complex with DNA polymerase alpha. PCNA and RFC function as a clamp and a clamp loader. FEN 1 and RNase H1 remove the RNA from the Okazaki fragments and DNA ligase I joins the DNA.

Genes:
- ligB (EAKF1_ch2291): NAD-dependent DNA ligase LigB [K01972; EC 6.5.1.2]
- ligA (EAKF1_ch3591): NAD-dependent DNA ligase LigA [K01972; EC 6.5.1.2]
- dnaB (EAKF1_ch1845c): replicative DNA helicase [K02314; EC 5.6.2.3]
- dnaG (EAKF1_ch2862c): DNA primase [K02316; EC 2.7.7.101]
- polA (EAKF1_ch2083c): DNA polymerase I [K02335; EC 2.7.7.7]
- dnaE (EAKF1_ch1230c): DNA polymerase III alpha subunit [K02337; EC 2.7.7.7]
- dnaN (EAKF1_ch2232): DNA polymerase III subunit beta [K02338; EC 2.7.7.7]
- holC (EAKF1_ch1569): DNA polymerase III subunit chi [K02339; EC 2.7.7.7]
- holA (EAKF1_ch0820): DNA polymerase III subunit delta [K02340; EC 2.7.7.7]
- holB (EAKF1_ch0331c): DNA polymerase III subunit delta' [K02341; EC 2.7.7.7]
- dnaQ (EAKF1_ch1207c): DNA polymerase III subunit epsilon [K02342; EC 2.7.7.7]
- dnaX (EAKF1_ch0961c): DNA polymerase III, subunit gamma and tau [K02343; EC 2.7.7.7]
- holD (EAKF1_ch1477c): DNA polymerase III subunit psi [K02344; EC 2.7.7.7]
- holE (EAKF1_ch4200c): DNA polymerase III subunit theta [K02345; EC 2.7.7.7]
- ssb (EAKF1_ch1829c): single-stranded DNA-binding protein [K03111]
- rnhA (EAKF1_ch1208): ribonuclease H [K03469; EC 3.1.26.4]
- rnhB (EAKF1_ch1231c): ribonuclease HII [K03470; EC 3.1.26.4]
